L-cysteine biosynthesis in Clostridium pasteurianum DSM 525 = ATCC 6013

Class: Amino-acid biosynthesis. Proteins placed by automatic annotation (unreviewed entries).

Sub-pathway: L-cysteine from L-serine
Step 1 of 2: serine O-acetyltransferase (EC 2.3.1.30). Genes: cysE (CLPA_c13250, A0A0H3J1X6)
  L-serine + acetyl-CoA = O-acetyl-L-serine + CoA [RHEA:24560]
Step 2 of 2: cysteine synthase (EC 2.5.1.47). Genes: mccA (CLPA_c32580, A0A0H3J773), cysK1 (CLPA_c16200, A0A0H3J997), cysK2 (CLPA_c33820, A0A0H3JAD3), cysK3 (CLPA_c33690, A0A0H3JBB4)
  O-acetyl-L-serine + hydrogen sulfide = L-cysteine + acetate [RHEA:14829]
